Organism: Thermosulfuriphilus ammonigenes. Proteins placed by automatic annotation (unreviewed entries).

Sub-pathway: L-methionine from S-methyl-5-thio-alpha-D-ribose 1-phosphate
Step 1 of 6: S-methyl-5-thioribose-1-phosphate isomerase (EC 5.3.1.23). Genes: mtnA (G4V39_04210, A0A6G7PV86)
  5-(methylsulfanyl)-alpha-D-ribose 1-phosphate = 5-(methylsulfanyl)-D-ribulose 1-phosphate [RHEA:19989]

Pathway: L-methionine biosynthesis via salvage pathway (amino-acid biosynthesis) in Thermosulfuriphilus ammonigenes.
